One subsystem of EMBL GEMs Chryseobacterium piscicola DSM 21068, a genome-scale metabolic model of Chryseobacterium piscicola DSM 21068: 3 reactions and 3 genes.
The model file names no subsystems; reactions are grouped by the subsystem or pathway that their identifiers have in BiGG, VMH, KEGG or MetaCyc, so a group may be only a fragment of its pathway.

reaction | equation | compartment | EC | gene rule | PMID
Adenylate kinase (Inorganic triphosphate) | AMP + Inorganic triphosphate <-> ADP + Diphosphate | cytosol | 2.7.4.3 | WP_076452284.1 | -
CMP deaminase | CMP + H+ + H2O -> Ammonium + UMP | cytosol | 3.5.4.12 | WP_076452745.1 | -
CTP synthase  NH3 | ATP + Ammonium + UTP -> ADP + CTP + 2 H+ + Phosphate | cytosol | 6.3.4.2 | WP_076451468.1 | -

Subsystem: Nucleotide Metabolism